MapMan bin: Cellular respiration > oxidative phosphorylation > NADH dehydrogenase complex > non-core modules > beta subcomplex > component NDUFB9
Species: Utricularia gibba
Database: MapMan bin assignment (PLAZA 5.0)
Identifier: 2.4.1.4.2.7
Parent bin: Cellular respiration > oxidative phosphorylation > NADH dehydrogenase complex > non-core modules > beta subcomplex

Genes assigned to this bin (1):
- unitig_60.g25866
